Organism: Helianthus annuus
Source: MapMan bin assignment (PLAZA 5.0)

Genes assigned to this bin (3):
- HanXRQChr04g0110651
- HanXRQChr10g0287281
- HanXRQChr11g0331491

MapMan bin: RNA processing > pre-mRNA splicing > U6-associated LSm accessory ribonucleoprotein complex > component LSm5
Identifier: 16.2.3.5
Parent bin: RNA processing > pre-mRNA splicing > U6-associated LSm accessory ribonucleoprotein complex
